# External stimuli response > toxic compounds > arsenic > glutathione-mediated detoxification > class lambda glutathione S-transferase

Organism: Schrenkiella parvula
Source: MapMan bin assignment (PLAZA 5.0)

Genes assigned to this bin (3):
- Sp5g07383
- Sp6g39790
- Sp6g39800

Identifier: 26.7.2.3.2
Parent bin: External stimuli response > toxic compounds > arsenic > glutathione-mediated detoxification
